Organism: Elaeis guineensis
Source: MapMan bin assignment (PLAZA 5.0)

Genes assigned to this bin (26):
p5.00_sc00001_p0524, p5.00_sc00002_p0394, p5.00_sc00003_p0037, p5.00_sc00005_p0209, p5.00_sc00016_p0077, p5.00_sc00033_p0023, p5.00_sc00037_p0174, p5.00_sc00042_p0085, p5.00_sc00044_p0143, p5.00_sc00055_p0036, p5.00_sc00055_p0037, p5.00_sc00065_p0033, p5.00_sc00070_p0004, p5.00_sc00070_p0005, p5.00_sc00087_p0055, p5.00_sc00111_p0005, p5.00_sc00121_p0052, p5.00_sc00170_p0053, p5.00_sc00200_p0006, p5.00_sc00232_p0009, p5.00_sc00254_p0028, p5.00_sc00323_p0003, p5.00_sc00406_p0012, p5.00_sc00880_p0001, p5.00_sc01021_p0002,
p5.00_sc04386_p0001

MapMan bin: Cell wall organisation > cell wall proteins > hydroxyproline-rich glycoprotein activities > arabinogalactan-protein activities > Fasciclin-type arabinogalactan protein (FLA)
Identifier: 21.4.1.1.3
Parent bin: Cell wall organisation > cell wall proteins > hydroxyproline-rich glycoprotein activities > arabinogalactan-protein activities
